EMBL GEMs Amycolatopsis nigrescens CSC17Ta 90: Murein Recycling
Organism: Amycolatopsis nigrescens CSC17Ta 90
23 reactions and 20 genes.
The model file names no subsystems; reactions are grouped by the subsystem or pathway that their identifiers have in BiGG, VMH, KEGG or MetaCyc, so a group may be only a fragment of its pathway.

1. D-alanine-D-alanine dipeptidase, EC 3.4.13.22
   D-Alanyl-D-alanine + H2O → 2 D-Alanine  (cytosol)
   Genes: WP_020667646.1 or WP_020668253.1

2. Murein D,D-endopeptidase (murein5px4p) (periplasm)
   H2O + Two disacharide linked murein units, pentapeptide crosslinked tetrapeptide (A2pm->D-ala) (middle of chain) → Two linked disacharide pentapeptide and tetrapeptide murein units (uncrosslinked, middle of chain)  (periplasm)
   Genes: WP_084628503.1

3. Murein D,D-endopeptidase (murein4px4px4p) (periplasm)
   H2O + Three disacharide linked murein units (tetrapeptide crosslinked tetrapeptide (A2pm->D-ala) & tetrapeptide corsslinked tetrapeptide (A2pm->D-ala)) (middle of chain) → Three disacharide linked murein units (tetrapeptide crosslinked tetrapeptide (A2pm->D-ala), one uncrosslinked tetrapaptide) (middle of chain)  (periplasm)
   Genes: WP_084628503.1

4. Murein lytic transglycosylase (murein4px4p4p) (periplasm)
   Three disacharide linked murein units (tetrapeptide crosslinked tetrapeptide (A2pm->D-ala), one uncrosslinked tetrapaptide) (middle of chain) → N-Acetyl-D-glucosamine(anhydrous)N-Acetylmuramyl-tetrapeptide + Two disacharide linked murein units, tetrapeptide corsslinked tetrapeptide (A2pm->D-ala) (middle of chain)  (periplasm)

5. N-Acetyl-D-glucosamine(anhydrous)N-Acetylmuramyl-tetrapeptide amidase (periplasm)
   N-Acetyl-D-glucosamine(anhydrous)N-Acetylmuramyl-tetrapeptide + H2O → L-alanine-D-glutamate-meso-2,6-diaminoheptanedioate-D-alanine + N-Acetyl-D-glucosamine(anhydrous)N-Acetylmuramic acid  (periplasm)

6. Tetrapeptide (LalaDgluMdapDala) transport via ABC system (periplasm)
   ATP [cytosol] + H2O [cytosol] + L-alanine-D-glutamate-meso-2,6-diaminoheptanedioate-D-alanine [periplasm] → L-alanine-D-glutamate-meso-2,6-diaminoheptanedioate-D-alanine [cytosol] + ADP [cytosol] + H+ [cytosol] + Phosphate [cytosol]
   Genes: (WP_020669625.1 and WP_020670336.1 and WP_020670338.1 and WP_020670340.1 and WP_026360793.1) or (WP_020669625.1 and WP_020670340.1 and WP_020670484.1 and WP_020670488.1 and WP_026360793.1)

7. Tetrapeptide L,D-carboxypeptidase
   L-alanine-D-glutamate-meso-2,6-diaminoheptanedioate-D-alanine + H2O → L-alanine-D-glutamate-meso-2,6-diaminoheptanedioate + D-Alanine  (cytosol)
   Genes: WP_020673370.1

8. UDP-N-acetylmuramate:L-alanyl-gamma-D-glutamyl-meso-diaminopimelate ligase
   L-alanine-D-glutamate-meso-2,6-diaminoheptanedioate + ATP + UDP-N-acetylmuramate → ADP + H+ + Phosphate + UDP-N-acetylmuramoyl-L-alanyl-D-gamma-glutamyl-meso-2,6-diaminopimelate  (cytosol)

9. GlcNAc-anhMurNAc transport in via proton symport (periplasm)
   N-Acetyl-D-glucosamine(anhydrous)N-Acetylmuramic acid [periplasm] + H+ [periplasm] → N-Acetyl-D-glucosamine(anhydrous)N-Acetylmuramic acid [cytosol] + H+ [cytosol]
   Genes: WP_020673544.1

10. N-Acetyl-D-glucosamine(anhydrous)N-Acetylmuramyl beta -1,4-N-acetylglucosaminidase
   N-Acetyl-D-glucosamine(anhydrous)N-Acetylmuramic acid + H2O → N-Acetyl-D-glucosamine + 1,6-anhydrous-N-Acetylmuramate  (cytosol)
   Genes: WP_020669701.1 or WP_020670914.1

11. N-acetylglucosamine kinase, EC 2.7.1.59
   N-Acetyl-D-glucosamine + ATP → N-Acetyl-D-glucosamine 6-phosphate + ADP + H+  (cytosol)

12. 1,6-anhydrous-N-Acetylmuramate kinase
   1,6-anhydrous-N-Acetylmuramate + ATP + H2O → N-acetylmuramate 6-phosphate + ADP + H+  (cytosol)
   Genes: WP_020671205.1

13. GlcNAc-anhMurNAc tetrapeptide transport in via proton symport (periplasm)
   N-Acetyl-D-glucosamine(anhydrous)N-Acetylmuramyl-tetrapeptide [periplasm] + H+ [periplasm] → N-Acetyl-D-glucosamine(anhydrous)N-Acetylmuramyl-tetrapeptide [cytosol] + H+ [cytosol]
   Genes: WP_020673544.1

14. N-Acetyl-D-glucosamine(anhydrous)N-Acetylmuramyl-tetrapeptide L,D-carboxypeptidase
   N-Acetyl-D-glucosamine(anhydrous)N-Acetylmuramyl-tetrapeptide + H2O → D-Alanine + N-Acetyl-D-glucosamine(anhydrous)N-Acetylmuramyl-tripeptide  (cytosol)
   Genes: WP_020673370.1

15. N-Acetyl-D-glucosamine(anhydrous)N-Acetylmuramyl-tripeptide beta -1,4-N-acetylglucosaminidase
   N-Acetyl-D-glucosamine(anhydrous)N-Acetylmuramyl-tripeptide + H2O → N-Acetyl-D-glucosamine + 1,6-anhydrous-N-Acetylmuramyl-tripeptide  (cytosol)
   Genes: WP_020669701.1 or WP_020670914.1

16. Anhydrous-N-Acetylmuramyl-tripeptide amidase
   1,6-anhydrous-N-Acetylmuramyl-tripeptide + H2O → L-alanine-D-glutamate-meso-2,6-diaminoheptanedioate + 1,6-anhydrous-N-Acetylmuramate  (cytosol)

17. N-Acetyl-D-glucosamine(anhydrous)N-Acetylmuramyl-tetrapeptide beta -1,4-N-acetylglucosaminidase
   N-Acetyl-D-glucosamine(anhydrous)N-Acetylmuramyl-tetrapeptide + H2O → N-Acetyl-D-glucosamine + 1,6-anhydrous-N-Acetylmuramyl-tetrapeptide  (cytosol)
   Genes: WP_020669701.1 or WP_020670914.1

18. Anhydrous-N-Acetylmuramyl-tetrapeptide L,D-carboxypeptidase
   1,6-anhydrous-N-Acetylmuramyl-tetrapeptide + H2O → D-Alanine + 1,6-anhydrous-N-Acetylmuramyl-tripeptide  (cytosol)
   Genes: WP_020673370.1

19. Murein D,D-endopeptidase (murein4px4p) (periplasm)
   H2O + Two disacharide linked murein units, tetrapeptide corsslinked tetrapeptide (A2pm->D-ala) (middle of chain) → Two linked disacharide tetrapeptide murein units (uncrosslinked, middle of chain)  (periplasm)
   Genes: WP_084628503.1

20. Murein lytic transglycosylase (murein4p4p) (periplasm)
   Two linked disacharide tetrapeptide murein units (uncrosslinked, middle of chain) → 2 N-Acetyl-D-glucosamine(anhydrous)N-Acetylmuramyl-tetrapeptide  (periplasm)

21. Murein L,D-endopeptidase (murein5px3p) (periplasm)
   H2O + Two disacharide linked murein units, pentapeptide corsslinked tripeptide (A2pm->A2pm) (middle of chain) → Two linked disacharide pentapeptide and tripeptide murein units (uncrosslinked, middle of chain)  (periplasm)
   Genes: WP_020667969.1 or WP_020667970.1 or WP_020668958.1 or WP_020673853.1 or WP_026360671.1

22. Murein lytic transglycosylase (murein4p3p) (periplasm)
   Two linked disacharide tetrapeptide and tripeptide murein units (uncrosslinked, middle of chain) → N-Acetyl-D-glucosamine(anhydrous)N-Acetylmuramyl-tripeptide + N-Acetyl-D-glucosamine(anhydrous)N-Acetylmuramyl-tetrapeptide  (periplasm)

23. GlcNAc-anhMurNAc tripeptide transport in via proton symport (periplasm)
   N-Acetyl-D-glucosamine(anhydrous)N-Acetylmuramyl-tripeptide [periplasm] + H+ [periplasm] → N-Acetyl-D-glucosamine(anhydrous)N-Acetylmuramyl-tripeptide [cytosol] + H+ [cytosol]
   Genes: WP_020673544.1

Genes: WP_020673370.1, WP_020669625.1, WP_020670336.1, WP_020670338.1, WP_020670340.1, WP_026360793.1, WP_020670484.1, WP_020670488.1, WP_020669701.1, WP_020670914.1, WP_020673544.1, WP_020667646.1, WP_020668253.1, WP_020671205.1, WP_084628503.1, WP_020667969.1, WP_020667970.1, WP_020668958.1, WP_020673853.1, WP_026360671.1